ADP-L-glycero-beta-D-manno-heptose biosynthesis in Acidocella aromatica

Class: Nucleotide-sugar biosynthesis. Proteins placed by automatic annotation (unreviewed entries).

Sub-pathway: ADP-L-glycero-beta-D-manno-heptose from D-glycero-beta-D-manno-heptose 7-phosphate
Step 1 of 4: D-glycero-beta-D-manno-heptose-7-phosphate kinase (EC 2.7.1.167); D-glycero-beta-D-manno-heptose 1-phosphate adenylyltransferase (EC 2.7.7.70). Genes: hldE (HNP71_001528, A0A840VM61)
  D-glycero-beta-D-manno-heptose 7-phosphate + ATP = D-glycero-beta-D-manno-heptose 1,7-bisphosphate + ADP + H(+) [RHEA:27473]
  D-glycero-beta-D-manno-heptose 1-phosphate + ATP + H(+) = ADP-D-glycero-beta-D-manno-heptose + diphosphate [RHEA:27465]
